Organism: Solanum tuberosum
Source: MapMan bin assignment (Mercator4 v7, UniTato)

Genes assigned to this bin (2):
- Soltu.DM.06G014370
- Soltu.DM.08G005810

MapMan bin: Cytoskeleton organisation > cytoskeleton-plasma membrane-cell wall interface > regulatory protein *(IQD13) of microtubule-plasma membrane linkage
Identifier: 20.6.2
Parent bin: Cytoskeleton organisation > cytoskeleton-plasma membrane-cell wall interface
